Pyrimidine metabolism in Colwellia sp. MT41
Subsystem of KBase model GCF_001444365.1, a genome-scale metabolic model of Colwellia sp. MT41. It holds 37 reactions and 37 genes.
The model file names no subsystems; reactions are grouped by the subsystem or pathway that their identifiers have in BiGG, VMH, KEGG or MetaCyc, so a group may be only a fragment of its pathway.

1. ATP:CMP phosphotransferase (rxn00364_c0), EC 2.7.4.14, 2.7.4.25
   ATP + CMP + H+ ⇌ ADP + CDP  (cytosol)
   Genes: CMT41_RS09565

2. 2'-Deoxycytidine diphosphate:oxidized-thioredoxin 2'-oxidoreductase (rxn06076_c0), EC 1.17.4.1
   CDP + trdrd → H2O + dCDP + trdox  (cytosol)
   Genes: CMT41_RS09595 or CMT41_RS09590

3. ATP:dCDP phosphotransferase (rxn01673_c0), EC 2.7.4.6
   ATP + dCDP ⇌ ADP + dCTP  (cytosol)
   Genes: CMT41_RS14660

4. dCTP aminohydrolase (rxn01672_c0), EC 3.5.4.13
   H2O + H+ + dCTP → NH3 + dUTP  (cytosol)
   Genes: CMT41_RS08140

5. ATP:dUDP phosphotransferase (rxn01678_c0), EC 2.7.4.6
   ATP + dUDP ⇌ ADP + dUTP  (cytosol)
   Genes: CMT41_RS14660

6. ATP:dCMP phosphotransferase (rxn01219_c0), EC 2.7.4.14, 2.7.4.25
   ATP + H+ + dCMP ⇌ ADP + dCDP  (cytosol)
   Genes: CMT41_RS09565

7. NADPH:oxidized-thioredoxin oxidoreductase (rxn05289_c0), EC 1.6.4.5, 1.8.1.9
   NADPH + H+ + trdox ⇌ NADP + trdrd  (cytosol)
   Genes: CMT41_RS08470 and CMT41_RS09295

8. 2'-Deoxyuridine 5'-diphosphate:oxidized-thioredoxin 2'-oxidoreductase (rxn06075_c0), EC 1.17.4.1
   UDP + trdrd → H2O + dUDP + trdox  (cytosol)
   Genes: CMT41_RS09595 or CMT41_RS09590

9. ATP:CDP phosphotransferase (rxn00409_c0), EC 2.7.4.6
   ATP + CDP ⇌ ADP + CTP  (cytosol)
   Genes: CMT41_RS14660

10. UTP:ammonia ligase(ADP-forming) (rxn00410_c0), EC 6.3.4.2
   ATP + NH3 + UTP ⇌ ADP + Phosphate + CTP + 2 H+  (cytosol)
   Genes: CMT41_RS14005

11. CTP aminohydrolase (rxn00407_c0), EC 3.5.4.13
   H2O + CTP + H+ → NH3 + UTP  (cytosol)
   Genes: CMT41_RS08140

12. UTP:L-glutamine amido-ligase (ADP-forming) (rxn00412_c0), EC 6.3.4.2
   H2O + ATP + L-Glutamine + UTP → ADP + Phosphate + L-Glutamate + CTP + 2 H+  (cytosol)
   Genes: CMT41_RS14005

13. UTP:cytidine 5'-phosphotransferase (rxn00368_c0), EC 2.7.1.48
   UTP + Cytidine ⇌ UDP + CMP + H+  (cytosol)
   Genes: CMT41_RS10950

14. ATP:UDP phosphotransferase (rxn00117_c0), EC 2.7.4.6
   ATP + UDP ⇌ ADP + UTP  (cytosol)
   Genes: CMT41_RS14660

15. Orotidine-5'-phosphate:diphosphate phospho-alpha-D-ribosyl-transferase (rxn01362_c0), EC 2.4.2.10
   PRPP + Orotate → PPi + H+ + Orotidylic acid  (cytosol)
   Genes: CMT41_RS00450

16. orotidine-5'-phosphate carboxy-lyase (UMP-forming) (rxn00710_c0), EC 4.1.1.23
   H+ + Orotidylic acid → CO2 + UMP  (cytosol)
   Genes: CMT41_RS09540

17. GTP:uridine 5'-phosphotransferase (rxn00713_c0), EC 2.7.1.48
   GTP + Uridine ⇌ GDP + H+ + UMP  (cytosol)
   Genes: CMT41_RS10950

18. ATP:uridine 5'-phosphotransferase (rxn00709_c0), EC 2.7.1.48
   ATP + Uridine ⇌ ADP + H+ + UMP  (cytosol)
   Genes: CMT41_RS10950

19. ITP:uridine 5'-phosphotransferase (rxn00715_c0), EC 2.7.1.48
   ITP + Uridine ⇌ H+ + IDP + UMP  (cytosol)
   Genes: CMT41_RS10950

20. ITP:cytidine 5'-phosphotransferase (rxn00707_c0), EC 2.7.1.48
   ITP + Cytidine ⇌ CMP + H+ + IDP  (cytosol)
   Genes: CMT41_RS09565

21. (S)-Dihydroorotate amidohydrolase (rxn01465_c0), EC 3.5.2.3
   H2O + S-Dihydroorotate ⇌ H+ + N-Carbamoyl-L-aspartate  (cytosol)
   Genes: CMT41_RS08925

22. GTP:cytidine 5'-phosphotransferase (rxn00369_c0), EC 2.7.1.-, 2.7.1.48
   GTP + Cytidine ⇌ GDP + CMP + H+  (cytosol)
   Genes: CMT41_RS10950

23. thymidine:phosphate deoxy-alpha-D-ribosyltransferase (rxn01146_c0), EC 2.4.2.2, 2.4.2.4
   Phosphate + Thymidine ⇌ Thymine + deoxyribose-1-phosphate  (cytosol)
   Genes: CMT41_RS10970

24. deoxyuridine:orthophosphate 2-deoxy-D-ribosyltransferase (rxn01799_c0), EC 2.4.2.1, 2.4.2.23, 2.4.2.3
   Phosphate + Deoxyuridine ⇌ Uracil + deoxyribose-1-phosphate  (cytosol)
   Genes: CMT41_RS10935 and CMT41_RS01430

25. uracil hydro-lyase (adding D-ribose 5-phosphate;pseudouridine-5'-phosphate-forming) (rxn00776_c0), EC 3.2.-.-, 4.2.1.70
   Uracil + ribose-5-phosphate → H2O + Pseudouridine 5'-phosphate  (cytosol)
   Genes: (CMT41_RS13240 and CMT41_RS06690 and CMT41_RS10150 and CMT41_RS13915) or (CMT41_RS04560 and CMT41_RS09005 and CMT41_RS15315 and CMT41_RS09820 and CMT41_RS07815 and CMT41_RS11950 and CMT41_RS10500 and CMT41_RS15790 and CMT41_RS13650 and CMT41_RS12745)

26. hydrogen-carbonate:L-glutamine amido-ligase (ADP-forming, carbamate-phosphorylating) (rxn00414_c0), EC 6.3.5.5
   H2O + 2 ATP + L-Glutamine + H2CO3 → 2 ADP + Phosphate + L-Glutamate + 2 H+ + Carbamoylphosphate  (cytosol)
   Genes: CMT41_RS11765 and CMT41_RS11770

27. Carbamoyl-phosphate:L-aspartate carbamoyltransferase (rxn01018_c0), EC 2.1.3.2
   L-Aspartate + Carbamoylphosphate → Phosphate + H+ + N-Carbamoyl-L-aspartate  (cytosol)
   Genes: CMT41_RS16275

28. ATP:cytidine 5'-phosphotransferase (rxn00365_c0), EC 2.7.1.-, 2.7.1.213, 2.7.1.48
   ATP + Cytidine ⇌ ADP + CMP + H+  (cytosol)
   Genes: CMT41_RS10950

29. ATP:thymidine 5'-phosphotransferase (rxn01143_c0), EC 2.7.1.21
   ATP + Thymidine ⇌ ADP + H+ + dTMP  (cytosol)
   Genes: CMT41_RS10965

30. ATP:dTMP phosphotransferase (rxn01513_c0), EC 2.7.4.12, 2.7.4.13, 2.7.4.9
   ATP + H+ + dTMP ⇌ ADP + dTDP  (cytosol)
   Genes: CMT41_RS09760

31. ATP:dTDP phosphotransferase (rxn01512_c0), EC 2.7.4.6
   ATP + dTDP ⇌ ADP + TTP  (cytosol)
   Genes: CMT41_RS14660

32. Deoxycytidine aminohydrolase (rxn01800_c0), EC 3.5.4.14, 3.5.4.5
   H2O + H+ + Deoxycytidine → NH3 + Deoxyuridine  (cytosol)
   Genes: CMT41_RS10975

33. ATP:deoxyuridine 5'-phosphotransferase (rxn01518_c0), EC 2.7.1.21
   ATP + Deoxyuridine ⇌ ADP + H+ + dUMP  (cytosol)
   Genes: CMT41_RS10965

34. 2'-Deoxyuridine 5'-monophosphate phosphohydrolase (rxn01521_c0), EC 3.1.3.5
   H2O + dUMP → Phosphate + Deoxyuridine  (cytosol)
   Genes: CMT41_RS04150

35. 5,10-Methylenetetrahydrofolate:dUMP C-methyltransferase (rxn01520_c0), EC 2.1.1.45
   5-10-Methylenetetrahydrofolate + dUMP → dTMP + Dihydrofolate  (cytosol)
   Genes: CMT41_RS12470

36. Cytidine aminohydrolase (rxn01368_c0), EC 3.5.4.5
   H2O + H+ + Cytidine ⇌ NH3 + Uridine  (cytosol)
   Genes: CMT41_RS10975

37. Uridine:phosphate alpha-D-ribosyltransferase (rxn01366_c0), EC 2.4.2.2, 2.4.2.3
   Phosphate + Uridine → Uracil + Ribose 1-phosphate  (cytosol)